Carubv10018162m.g targets
Capsella rubella, PlantRegMap

Method: promoter scan with the factor's binding motif, no further support

Genes with the motif in their promoter (1078):
Carubv10013471m.g, Carubv10013878m.g, Carubv10020853m.g, Carubv10015971m.g, Carubv10003602m.g, Carubv10013948m.g, Carubv10024987m.g, Carubv10016193m.g, Carubv10007184m.g, Carubv10004146m.g, Carubv10007062m.g, Carubv10018702m.g, Carubv10011139m.g, Carubv10026051m.g, Carubv10001432m.g, Carubv10027946m.g, Carubv10000580m.g, Carubv10010284m.g, Carubv10009453m.g, Carubv10013114m.g, Carubv10005672m.g, Carubv10007223m.g, Carubv10007872m.g, Carubv10007850m.g, Carubv10017008m.g,
Carubv10012166m.g, Carubv10012603m.g, Carubv10012707m.g, Carubv10006615m.g, Carubv10028485m.g, Carubv10024601m.g, Carubv10026661m.g, Carubv10016003m.g, Carubv10015688m.g, Carubv10027072m.g, Carubv10008480m.g, Carubv10004260m.g, Carubv10000311m.g, Carubv10020756m.g, Carubv10024464m.g, Carubv10002029m.g, Carubv10017494m.g, Carubv10016439m.g, Carubv10021223m.g, Carubv10007794m.g, Carubv10024904m.g, Carubv10015595m.g, Carubv10027599m.g, Carubv10027829m.g, Carubv10016274m.g,
Carubv10002214m.g, Carubv10024383m.g, Carubv10013718m.g, Carubv10015310m.g, Carubv10018988m.g, Carubv10003279m.g, Carubv10015735m.g, Carubv10021950m.g, Carubv10017586m.g, Carubv10008821m.g, Carubv10028253m.g, Carubv10005796m.g, Carubv10024067m.g, Carubv10021389m.g, Carubv10009911m.g, Carubv10007588m.g, Carubv10017573m.g, Carubv10015592m.g, Carubv10001147m.g, Carubv10004202m.g, Carubv10020539m.g, Carubv10025143m.g, Carubv10000269m.g, Carubv10014186m.g, Carubv10007793m.g,
Carubv10017495m.g, Carubv10011631m.g, Carubv10003724m.g, Carubv10020469m.g, Carubv10021451m.g, Carubv10013959m.g, Carubv10002084m.g, Carubv10018315m.g, Carubv10007601m.g, Carubv10024769m.g, Carubv10008126m.g, Carubv10025435m.g, Carubv10007743m.g, Carubv10014148m.g, Carubv10021367m.g, Carubv10018280m.g, Carubv10014702m.g, Carubv10012057m.g, Carubv10023785m.g, Carubv10025490m.g, Carubv10018341m.g, Carubv10018087m.g, Carubv10001230m.g, Carubv10023206m.g, Carubv10023925m.g,
Carubv10006799m.g, Carubv10022946m.g, Carubv10017769m.g, Carubv10008253m.g, Carubv10016315m.g, Carubv10002930m.g, Carubv10015098m.g, Carubv10024591m.g, Carubv10009754m.g, Carubv10009157m.g, Carubv10026756m.g, Carubv10025701m.g, Carubv10003675m.g, Carubv10026883m.g, Carubv10025341m.g, Carubv10027278m.g, Carubv10025220m.g, Carubv10019690m.g, Carubv10012285m.g, Carubv10009977m.g, Carubv10014888m.g, Carubv10023867m.g, Carubv10003846m.g, Carubv10005210m.g, Carubv10005546m.g,
Carubv10024586m.g, Carubv10007678m.g, Carubv10008337m.g, Carubv10001201m.g, Carubv10005610m.g, Carubv10025920m.g, Carubv10022008m.g, Carubv10022211m.g, Carubv10013248m.g, Carubv10027553m.g, Carubv10006687m.g, Carubv10012954m.g, Carubv10013361m.g, Carubv10025760m.g, Carubv10009890m.g, Carubv10012592m.g, Carubv10019907m.g, Carubv10026785m.g, Carubv10005188m.g, Carubv10021354m.g, Carubv10024581m.g, Carubv10016445m.g, Carubv10027980m.g, Carubv10019163m.g, Carubv10017514m.g,
Carubv10003668m.g, Carubv10006897m.g, Carubv10019368m.g, Carubv10019547m.g, Carubv10007241m.g, Carubv10000647m.g, Carubv10018774m.g, Carubv10016357m.g, Carubv10019783m.g, Carubv10007927m.g, Carubv10020976m.g, Carubv10018956m.g, Carubv10024569m.g, Carubv10025227m.g, Carubv10007408m.g, Carubv10011080m.g, Carubv10005633m.g, Carubv10028373m.g, Carubv10022519m.g, Carubv10003307m.g, Carubv10028392m.g, Carubv10003710m.g, Carubv10013397m.g, Carubv10009047m.g, Carubv10027879m.g,
Carubv10006133m.g, Carubv10021733m.g, Carubv10019589m.g, Carubv10003537m.g, Carubv10002765m.g, Carubv10017219m.g, Carubv10019647m.g, Carubv10010501m.g, Carubv10006832m.g, Carubv10016079m.g, Carubv10025393m.g, Carubv10003489m.g, Carubv10019169m.g, Carubv10020012m.g, Carubv10025477m.g, Carubv10002621m.g, Carubv10023093m.g, Carubv10022682m.g, Carubv10009816m.g, Carubv10000350m.g, Carubv10019139m.g, Carubv10010971m.g, Carubv10024903m.g, Carubv10018566m.g, Carubv10005714m.g,
Carubv10027384m.g, Carubv10018485m.g, Carubv10004479m.g, Carubv10003745m.g, Carubv10020604m.g, Carubv10023923m.g, Carubv10025593m.g, Carubv10018820m.g, Carubv10010209m.g, Carubv10018425m.g, Carubv10027324m.g, Carubv10005953m.g, Carubv10017448m.g, Carubv10008623m.g, Carubv10015187m.g, Carubv10014741m.g, Carubv10002160m.g, Carubv10018449m.g, Carubv10023837m.g, Carubv10024912m.g, Carubv10011563m.g, Carubv10020155m.g, Carubv10003301m.g, Carubv10018503m.g, Carubv10003392m.g,
Carubv10011898m.g, Carubv10005559m.g, Carubv10016429m.g, Carubv10006130m.g, Carubv10009647m.g, Carubv10013805m.g, Carubv10003353m.g, Carubv10004898m.g, Carubv10017861m.g, Carubv10013483m.g, Carubv10003031m.g, Carubv10024861m.g, Carubv10002433m.g, Carubv10009443m.g, Carubv10009869m.g, Carubv10019005m.g, Carubv10025196m.g, Carubv10015403m.g, Carubv10016835m.g, Carubv10001555m.g, Carubv10001655m.g, Carubv10023819m.g, Carubv10011890m.g, Carubv10001993m.g, Carubv10027354m.g,
Carubv10002414m.g, Carubv10015770m.g, Carubv10016687m.g, Carubv10010867m.g, Carubv10022924m.g, Carubv10024801m.g, Carubv10016415m.g, Carubv10014647m.g, Carubv10008547m.g, Carubv10021870m.g, Carubv10003153m.g, Carubv10007039m.g, Carubv10017391m.g, Carubv10027509m.g, Carubv10008398m.g, Carubv10019016m.g, Carubv10012133m.g, Carubv10023113m.g, Carubv10002659m.g, Carubv10024222m.g, Carubv10018573m.g, Carubv10010586m.g, Carubv10017059m.g, Carubv10022047m.g, Carubv10006991m.g,
Carubv10026976m.g, Carubv10006433m.g, Carubv10028628m.g, Carubv10008553m.g, Carubv10015852m.g, Carubv10000909m.g, Carubv10021686m.g, Carubv10006902m.g, Carubv10026129m.g, Carubv10009053m.g, Carubv10012302m.g, Carubv10013190m.g, Carubv10027772m.g, Carubv10015672m.g, Carubv10026919m.g, Carubv10000401m.g, Carubv10000693m.g, Carubv10012023m.g, Carubv10010819m.g, Carubv10012311m.g, Carubv10002541m.g, Carubv10011155m.g, Carubv10008264m.g, Carubv10026180m.g, Carubv10026613m.g,
Carubv10022250m.g, Carubv10009740m.g, Carubv10024924m.g, Carubv10028616m.g, Carubv10014263m.g, Carubv10002941m.g, Carubv10026844m.g, Carubv10001657m.g, Carubv10007446m.g, Carubv10007239m.g, Carubv10014648m.g, Carubv10022224m.g, Carubv10026652m.g, Carubv10011358m.g, Carubv10003660m.g, Carubv10008460m.g, Carubv10025218m.g, Carubv10016512m.g, Carubv10003907m.g, Carubv10012122m.g, Carubv10022536m.g, Carubv10008744m.g, Carubv10015819m.g, Carubv10016326m.g, Carubv10023601m.g,
Carubv10022666m.g, Carubv10020443m.g, Carubv10022706m.g, Carubv10000963m.g, Carubv10003828m.g, Carubv10001597m.g, Carubv10021840m.g, Carubv10005543m.g, Carubv10014328m.g, Carubv10007857m.g, Carubv10012234m.g, Carubv10006670m.g, Carubv10002618m.g, Carubv10003721m.g, Carubv10010970m.g, Carubv10003768m.g, Carubv10020132m.g, Carubv10000436m.g, Carubv10003332m.g, Carubv10025029m.g, Carubv10026804m.g, Carubv10022570m.g, Carubv10020477m.g, Carubv10009619m.g, Carubv10012210m.g,
Carubv10024604m.g, Carubv10024702m.g, Carubv10024961m.g, Carubv10023591m.g, Carubv10022384m.g, Carubv10003441m.g, Carubv10015473m.g, Carubv10006443m.g, Carubv10008195m.g, Carubv10006965m.g, Carubv10012538m.g, Carubv10004464m.g, Carubv10002598m.g, Carubv10010489m.g, Carubv10019477m.g, Carubv10026159m.g, Carubv10024683m.g, Carubv10021945m.g, Carubv10013529m.g, Carubv10012015m.g, Carubv10005035m.g, Carubv10019459m.g, Carubv10021307m.g, Carubv10016336m.g, Carubv10017945m.g,
Carubv10012282m.g, Carubv10022673m.g, Carubv10006472m.g, Carubv10021270m.g, Carubv10017408m.g, Carubv10008803m.g, Carubv10016620m.g, Carubv10012117m.g, Carubv10006698m.g, Carubv10004694m.g, Carubv10017332m.g, Carubv10021873m.g, Carubv10002363m.g, Carubv10007496m.g, Carubv10014257m.g, Carubv10020135m.g, Carubv10011579m.g, Carubv10013474m.g, Carubv10022819m.g, Carubv10012497m.g, Carubv10021518m.g, Carubv10013203m.g, Carubv10006728m.g, Carubv10016088m.g, Carubv10013156m.g,
Carubv10020982m.g, Carubv10006031m.g, Carubv10011684m.g, Carubv10022724m.g, Carubv10019020m.g, Carubv10016591m.g, Carubv10002020m.g, Carubv10013264m.g, Carubv10016082m.g, Carubv10007351m.g, Carubv10012862m.g, Carubv10021095m.g, Carubv10008610m.g, Carubv10026268m.g, Carubv10020877m.g, Carubv10027214m.g, Carubv10023451m.g, Carubv10012602m.g, Carubv10012708m.g, Carubv10019419m.g, Carubv10013823m.g, Carubv10027314m.g, Carubv10023342m.g, Carubv10019011m.g, Carubv10010518m.g,
Carubv10023970m.g, Carubv10024296m.g, Carubv10021851m.g, Carubv10015758m.g, Carubv10001001m.g, Carubv10017843m.g, Carubv10016661m.g, Carubv10026717m.g, Carubv10005242m.g, Carubv10011694m.g, Carubv10028252m.g, Carubv10008815m.g, Carubv10017549m.g, Carubv10012438m.g, Carubv10015197m.g, Carubv10010619m.g, Carubv10002816m.g, Carubv10003270m.g, Carubv10016420m.g, Carubv10006634m.g, Carubv10002763m.g, Carubv10021386m.g, Carubv10025569m.g, Carubv10010493m.g, Carubv10015718m.g,
Carubv10015576m.g, Carubv10019405m.g, Carubv10010685m.g, Carubv10008236m.g, Carubv10020871m.g, Carubv10012585m.g, Carubv10028229m.g, Carubv10012692m.g, Carubv10007176m.g, Carubv10022295m.g, Carubv10025384m.g, Carubv10003725m.g, Carubv10019544m.g, Carubv10006019m.g, Carubv10028256m.g, Carubv10021217m.g, Carubv10002775m.g, Carubv10018320m.g, Carubv10003113m.g, Carubv10008090m.g, Carubv10012119m.g, Carubv10009900m.g, Carubv10025734m.g, Carubv10015703m.g, Carubv10003832m.g,
Carubv10012789m.g, Carubv10012779m.g, Carubv10022427m.g, Carubv10015872m.g, Carubv10008773m.g, Carubv10007705m.g, Carubv10007064m.g, Carubv10014477m.g, Carubv10021520m.g, Carubv10014115m.g, Carubv10012725m.g, Carubv10025880m.g, Carubv10018344m.g, Carubv10019345m.g, Carubv10007019m.g, Carubv10020430m.g, Carubv10009778m.g, Carubv10021480m.g, Carubv10017777m.g, Carubv10012722m.g, Carubv10011913m.g, Carubv10007561m.g, Carubv10012731m.g, Carubv10007727m.g, Carubv10028066m.g,
Carubv10002913m.g, Carubv10022227m.g, Carubv10002681m.g, Carubv10024876m.g, Carubv10024352m.g, Carubv10021399m.g, Carubv10019270m.g, Carubv10020707m.g, Carubv10024644m.g, Carubv10024499m.g, Carubv10024682m.g, Carubv10025006m.g, Carubv10019452m.g, Carubv10024575m.g, Carubv10010989m.g, Carubv10007329m.g, Carubv10020185m.g, Carubv10027461m.g, Carubv10006641m.g, Carubv10017216m.g, Carubv10024838m.g, Carubv10001425m.g, Carubv10004693m.g, Carubv10000573m.g, Carubv10028303m.g,
Carubv10001676m.g, Carubv10010998m.g, Carubv10002162m.g, Carubv10022571m.g, Carubv10027682m.g, Carubv10015998m.g, Carubv10022330m.g, Carubv10005483m.g, Carubv10021742m.g, Carubv10025663m.g, Carubv10027798m.g, Carubv10006790m.g, Carubv10007413m.g, Carubv10023892m.g, Carubv10003614m.g, Carubv10000480m.g, Carubv10023230m.g, Carubv10004492m.g, Carubv10003549m.g, Carubv10009124m.g, Carubv10027179m.g, Carubv10012617m.g, Carubv10012716m.g, Carubv10012733m.g, Carubv10009013m.g,
Carubv10015976m.g, Carubv10002453m.g, Carubv10006030m.g, Carubv10015737m.g, Carubv10018477m.g, Carubv10002635m.g, Carubv10000237m.g, Carubv10024536m.g, Carubv10017599m.g, Carubv10013687m.g, Carubv10016707m.g, Carubv10010004m.g, Carubv10011901m.g, Carubv10011822m.g, Carubv10019315m.g, Carubv10002486m.g, Carubv10021215m.g, Carubv10025156m.g, Carubv10007559m.g, Carubv10000518m.g, Carubv10012344m.g, Carubv10026262m.g, Carubv10024523m.g, Carubv10021683m.g, Carubv10003150m.g,
Carubv10028597m.g, Carubv10023217m.g, Carubv10004480m.g, Carubv10002847m.g, Carubv10009283m.g, Carubv10026935m.g, Carubv10004491m.g, Carubv10024726m.g, Carubv10001214m.g, Carubv10012351m.g, Carubv10003667m.g, Carubv10014222m.g, Carubv10022155m.g, Carubv10028227m.g, Carubv10002441m.g, Carubv10000170m.g, Carubv10012541m.g, Carubv10005799m.g, Carubv10005682m.g, Carubv10021782m.g, Carubv10003133m.g, Carubv10018679m.g, Carubv10008981m.g, Carubv10013252m.g, Carubv10015957m.g,
Carubv10018892m.g, Carubv10015991m.g, Carubv10022926m.g, Carubv10022646m.g, Carubv10007266m.g, Carubv10006913m.g, Carubv10009507m.g, Carubv10023398m.g, Carubv10000168m.g, Carubv10018123m.g, Carubv10025610m.g, Carubv10006601m.g, Carubv10023462m.g, Carubv10001731m.g, Carubv10016346m.g, Carubv10013521m.g, Carubv10023433m.g, Carubv10019188m.g, Carubv10023984m.g, Carubv10005305m.g, Carubv10016304m.g, Carubv10008303m.g, Carubv10007495m.g, Carubv10027900m.g, Carubv10024322m.g,
Carubv10012145m.g, Carubv10015547m.g, Carubv10024240m.g, Carubv10018572m.g, Carubv10014716m.g, Carubv10015676m.g, Carubv10002513m.g, Carubv10011082m.g, Carubv10018151m.g, Carubv10003152m.g, Carubv10021156m.g, Carubv10002387m.g, Carubv10018904m.g, Carubv10020608m.g, Carubv10009430m.g, Carubv10019343m.g, Carubv10007938m.g, Carubv10001167m.g, Carubv10026601m.g, Carubv10028105m.g, Carubv10028471m.g, Carubv10020846m.g, Carubv10006147m.g, Carubv10017635m.g, Carubv10001004m.g,
Carubv10022936m.g, Carubv10025703m.g, Carubv10018259m.g, Carubv10021944m.g, Carubv10016179m.g, Carubv10012516m.g, Carubv10027864m.g, Carubv10007372m.g, Carubv10001956m.g, Carubv10010584m.g, Carubv10016747m.g, Carubv10008015m.g, Carubv10024209m.g, Carubv10014539m.g, Carubv10024473m.g, Carubv10023153m.g, Carubv10018781m.g, Carubv10020593m.g, Carubv10011091m.g, Carubv10007362m.g, Carubv10006809m.g, Carubv10018094m.g, Carubv10012865m.g, Carubv10005258m.g, Carubv10022156m.g,
Carubv10027965m.g, Carubv10014975m.g, Carubv10025885m.g, Carubv10024787m.g, Carubv10005552m.g, Carubv10000122m.g, Carubv10002812m.g, Carubv10013995m.g, Carubv10025499m.g, Carubv10027001m.g, Carubv10007015m.g, Carubv10027866m.g, Carubv10021800m.g, Carubv10028055m.g, Carubv10003433m.g, Carubv10012715m.g, Carubv10005697m.g, Carubv10008144m.g, Carubv10005807m.g, Carubv10011032m.g, Carubv10011504m.g, Carubv10010507m.g, Carubv10008690m.g, Carubv10008192m.g, Carubv10017683m.g,
Carubv10019063m.g, Carubv10015044m.g, Carubv10027636m.g, Carubv10001168m.g, Carubv10007876m.g, Carubv10022961m.g, Carubv10018419m.g, Carubv10016301m.g, Carubv10019215m.g, Carubv10009215m.g, Carubv10004329m.g, Carubv10022704m.g, Carubv10002064m.g, Carubv10001439m.g, Carubv10020810m.g, Carubv10002564m.g, Carubv10020378m.g, Carubv10026913m.g, Carubv10021355m.g, Carubv10006827m.g, Carubv10025525m.g, Carubv10019567m.g, Carubv10027752m.g, Carubv10022147m.g, Carubv10023134m.g,
Carubv10019093m.g, Carubv10010647m.g, Carubv10012989m.g, Carubv10028624m.g, Carubv10018854m.g, Carubv10014490m.g, Carubv10009529m.g, Carubv10016479m.g, Carubv10012397m.g, Carubv10008840m.g, Carubv10025302m.g, Carubv10014337m.g, Carubv10028307m.g, Carubv10005333m.g, Carubv10022029m.g, Carubv10017716m.g, Carubv10014670m.g, Carubv10003122m.g, Carubv10025204m.g, Carubv10007422m.g, Carubv10015822m.g, Carubv10028384m.g, Carubv10009736m.g, Carubv10014551m.g, Carubv10024603m.g,
Carubv10020125m.g, Carubv10024826m.g, Carubv10018017m.g, Carubv10006200m.g, Carubv10006566m.g, Carubv10003311m.g, Carubv10007706m.g, Carubv10015023m.g, Carubv10027533m.g, Carubv10004509m.g, Carubv10005143m.g, Carubv10022537m.g, Carubv10002802m.g, Carubv10019606m.g, Carubv10025598m.g, Carubv10003219m.g, Carubv10006729m.g, Carubv10018385m.g, Carubv10024597m.g, Carubv10017903m.g, Carubv10011471m.g, Carubv10028148m.g, Carubv10014429m.g, Carubv10023129m.g, Carubv10020885m.g,
Carubv10020709m.g, Carubv10002247m.g, Carubv10003257m.g, Carubv10018686m.g, Carubv10013778m.g, Carubv10021648m.g, Carubv10000713m.g, Carubv10001893m.g, Carubv10007028m.g, Carubv10026137m.g, Carubv10012506m.g, Carubv10022440m.g, Carubv10019286m.g, Carubv10000850m.g, Carubv10023005m.g, Carubv10006053m.g, Carubv10011398m.g, Carubv10019360m.g, Carubv10018816m.g, Carubv10002312m.g, Carubv10012355m.g, Carubv10028132m.g, Carubv10016643m.g, Carubv10009400m.g, Carubv10018144m.g,
Carubv10003073m.g, Carubv10015597m.g, Carubv10011180m.g, Carubv10006721m.g, Carubv10010622m.g, Carubv10002180m.g, Carubv10011283m.g, Carubv10012014m.g, Carubv10007996m.g, Carubv10004878m.g, Carubv10028349m.g, Carubv10004562m.g, Carubv10027536m.g, Carubv10020283m.g, Carubv10009451m.g, Carubv10019952m.g, Carubv10020780m.g, Carubv10009019m.g, Carubv10008630m.g, Carubv10024748m.g, Carubv10006531m.g, Carubv10005788m.g, Carubv10001149m.g, Carubv10000748m.g, Carubv10021268m.g,
Carubv10003052m.g, Carubv10028367m.g, Carubv10012159m.g, Carubv10012874m.g, Carubv10027126m.g, Carubv10020598m.g, Carubv10005941m.g, Carubv10022174m.g, Carubv10024721m.g, Carubv10010729m.g, Carubv10025596m.g, Carubv10006709m.g, Carubv10018681m.g, Carubv10027190m.g, Carubv10000002m.g, Carubv10011546m.g, Carubv10006736m.g, Carubv10011017m.g, Carubv10015002m.g, Carubv10026351m.g, Carubv10022991m.g, Carubv10000996m.g, Carubv10000959m.g, Carubv10008541m.g, Carubv10010175m.g,
Carubv10008663m.g, Carubv10009323m.g, Carubv10022334m.g, Carubv10012410m.g, Carubv10000135m.g, Carubv10017091m.g, Carubv10021063m.g, Carubv10020576m.g, Carubv10000754m.g, Carubv10017293m.g, Carubv10028186m.g, Carubv10028158m.g, Carubv10028310m.g, Carubv10023125m.g, Carubv10017070m.g, Carubv10026073m.g, Carubv10025462m.g, Carubv10003232m.g, Carubv10015604m.g, Carubv10018031m.g, Carubv10008535m.g, Carubv10010944m.g, Carubv10008869m.g, Carubv10003259m.g, Carubv10000074m.g,
Carubv10001931m.g, Carubv10013218m.g, Carubv10019187m.g, Carubv10000342m.g, Carubv10027066m.g, Carubv10007183m.g, Carubv10018654m.g, Carubv10013272m.g, Carubv10027492m.g, Carubv10015108m.g, Carubv10004786m.g, Carubv10006168m.g, Carubv10018237m.g, Carubv10010327m.g, Carubv10020177m.g, Carubv10009522m.g, Carubv10022466m.g, Carubv10016148m.g, Carubv10012383m.g, Carubv10025381m.g, Carubv10021735m.g, Carubv10000869m.g, Carubv10018195m.g, Carubv10018874m.g, Carubv10016042m.g,
Carubv10003064m.g, Carubv10009259m.g, Carubv10024948m.g, Carubv10009421m.g, Carubv10000468m.g, Carubv10007297m.g, Carubv10023333m.g, Carubv10017226m.g, Carubv10017532m.g, Carubv10012493m.g, Carubv10010157m.g, Carubv10021202m.g, Carubv10028388m.g, Carubv10018288m.g, Carubv10024658m.g, Carubv10027627m.g, Carubv10016086m.g, Carubv10009346m.g, Carubv10011096m.g, Carubv10022232m.g, Carubv10007536m.g, Carubv10027029m.g, Carubv10023692m.g, Carubv10009282m.g, Carubv10005068m.g,
Carubv10019466m.g, Carubv10022269m.g, Carubv10021515m.g, Carubv10011100m.g, Carubv10023434m.g, Carubv10022077m.g, Carubv10015341m.g, Carubv10012537m.g, Carubv10018751m.g, Carubv10015696m.g, Carubv10028638m.g, Carubv10020973m.g, Carubv10015865m.g, Carubv10012511m.g, Carubv10016276m.g, Carubv10028513m.g, Carubv10024746m.g, Carubv10025158m.g, Carubv10027452m.g, Carubv10009878m.g, Carubv10011237m.g, Carubv10022194m.g, Carubv10015752m.g, Carubv10025994m.g, Carubv10003342m.g,
Carubv10022993m.g, Carubv10017764m.g, Carubv10022943m.g, Carubv10015120m.g, Carubv10010871m.g, Carubv10026590m.g, Carubv10026934m.g, Carubv10015039m.g, Carubv10010268m.g, Carubv10019607m.g, Carubv10026195m.g, Carubv10016819m.g, Carubv10015033m.g, Carubv10018562m.g, Carubv10010997m.g, Carubv10016189m.g, Carubv10025888m.g, Carubv10025656m.g, Carubv10028543m.g, Carubv10000715m.g, Carubv10025113m.g, Carubv10019664m.g, Carubv10006748m.g, Carubv10021297m.g, Carubv10015397m.g,
Carubv10006281m.g, Carubv10016214m.g, Carubv10016664m.g, Carubv10027055m.g, Carubv10018407m.g, Carubv10015754m.g, Carubv10010628m.g, Carubv10016779m.g, Carubv10011226m.g, Carubv10008645m.g, Carubv10026169m.g, Carubv10010657m.g, Carubv10011731m.g, Carubv10016113m.g, Carubv10026962m.g, Carubv10025110m.g, Carubv10011475m.g, Carubv10015849m.g, Carubv10000123m.g, Carubv10001682m.g, Carubv10009313m.g, Carubv10013006m.g, Carubv10016655m.g, Carubv10013902m.g, Carubv10004360m.g,
Carubv10022343m.g, Carubv10005153m.g, Carubv10015420m.g, Carubv10007119m.g, Carubv10003827m.g, Carubv10004239m.g, Carubv10013791m.g, Carubv10022530m.g, Carubv10001794m.g, Carubv10005945m.g, Carubv10016750m.g, Carubv10022680m.g, Carubv10009327m.g, Carubv10004866m.g, Carubv10015292m.g, Carubv10016598m.g, Carubv10025969m.g, Carubv10007511m.g, Carubv10006410m.g, Carubv10013931m.g, Carubv10027565m.g, Carubv10010937m.g, Carubv10024531m.g, Carubv10007334m.g, Carubv10006481m.g,
Carubv10017457m.g, Carubv10010412m.g, Carubv10023887m.g, Carubv10026928m.g, Carubv10019107m.g, Carubv10002857m.g, Carubv10019696m.g, Carubv10015809m.g, Carubv10007476m.g, Carubv10007755m.g, Carubv10028341m.g, Carubv10023567m.g, Carubv10021190m.g, Carubv10026572m.g, Carubv10025309m.g, Carubv10015003m.g, Carubv10006845m.g, Carubv10009192m.g, Carubv10025599m.g, Carubv10020111m.g, Carubv10025669m.g, Carubv10015708m.g, Carubv10009940m.g, Carubv10012796m.g, Carubv10025050m.g,
Carubv10001139m.g, Carubv10018423m.g, Carubv10002587m.g, Carubv10010662m.g, Carubv10010881m.g, Carubv10005725m.g, Carubv10021438m.g, Carubv10018558m.g, Carubv10005103m.g, Carubv10021033m.g, Carubv10018919m.g, Carubv10027031m.g, Carubv10026895m.g, Carubv10024599m.g, Carubv10010465m.g, Carubv10002551m.g, Carubv10011206m.g, Carubv10004151m.g, Carubv10002739m.g, Carubv10011053m.g, Carubv10012038m.g, Carubv10014738m.g, Carubv10028441m.g, Carubv10028285m.g, Carubv10018384m.g,
Carubv10000893m.g, Carubv10022371m.g, Carubv10012727m.g
